Sulfur metabolism in Photobacterium phosphoreum
Subsystem of Photobacterium_phosphoreum_MAG_01_testmultiplegenomes (TheMEMOLab/SalmonMicrobialGenomeAtlas_SMGA), a genome-scale metabolic model of Photobacterium phosphoreum. It holds 3 reactions and 5 genes.
The model file names no subsystems; reactions are grouped by the subsystem or pathway that their identifiers have in BiGG, VMH, KEGG or MetaCyc, so a group may be only a fragment of its pathway.

1. thiosulfate cyanide sulfurtranserase (R_rxn01416), EC 2.8.1.1
   Hydrogen cyanide + Thiosulfate <=> H+ + Sulfite + Thiocyanate  (cytosol)
   Genes: Photobacterium_phosphoreum_MAG_01__testmultiplegenomes.RAST.CDS.96

2. hydrogen sulfide NADP plus oxidoreductase (R_rxn00623), EC 1.8.1.2, 1.8.2.2
   3 H+ + 3 Nicotinamide adenine dinucleotide phosphate - reduced + Sulfite => 3 H2O + 3 Nicotinamide adenine dinucleotide phosphate + Hydrogen sulfide  (cytosol)
   Genes: Photobacterium_phosphoreum_MAG_01__testmultiplegenomes.RAST.CDS.279 and Photobacterium_phosphoreum_MAG_01__testmultiplegenomes.RAST.CDS.280

3. adenosine 3 5 bisphosphate sulfite oxidized thioredoxin oxidoreductase 3 phosphoadenosine 5 phosphosulfate forming (R_rxn05239), EC 1.8.4.8
   3'-Phosphoadenylyl sulfate + Reduced thioredoxin => H+ + Adenosine 3',5'-bisphosphate + Sulfite + Oxidized thioredoxin  (cytosol)
   Genes: Photobacterium_phosphoreum_MAG_01__testmultiplegenomes.RAST.CDS.278 or Photobacterium_phosphoreum_MAG_01__testmultiplegenomes.RAST.CDS.810